A KEGG organism pathway
Organism: Aminipila luticellarii (Prokaryotes > Bacteria > Clostridia > Aminipila)
Genes are placed on KEGG's reference pathway by orthology. The organism may not use every step.

[Reaction sequence 1 (genes listed for only part of it)]
Step 1: Phosphoenolpyruvate + D-Erythrose 4-phosphate => 2-Dehydro-3-deoxy-D-arabino-heptonate 7-phosphate. Phosphoenolpyruvate + D-Erythrose 4-phosphate + H2O <=> 2-Dehydro-3-deoxy-D-arabino-heptonate 7-phosphate + Orthophosphate (R01826, EC 2.5.1.54). Catalysed by 3-deoxy-7-phosphoheptulonate synthase: aroF (EQM06_00345).
Step 2: 2-Dehydro-3-deoxy-D-arabino-heptonate 7-phosphate => 3-Dehydroquinate. 2-Dehydro-3-deoxy-D-arabino-heptonate 7-phosphate <=> 3-Dehydroquinate + Orthophosphate (R03083, EC 4.2.3.4). Catalysed by 3-dehydroquinate synthase: aroB (EQM06_00335).
Step 3: 3-Dehydroquinate <=> 3-Dehydroshikimate. 3-Dehydroquinate <=> 3-Dehydroshikimate + H2O (R03084, EC 4.2.1.10). Catalysed by 3-dehydroquinate dehydratase I: EQM06_00310.
Step 4: 3-Dehydroshikimate <=> Shikimate. Reaction R02413. No gene is listed for this step.
Step 5: Shikimate => Shikimate 3-phosphate. ATP + Shikimate <=> ADP + Shikimate 3-phosphate (R02412, EC 2.7.1.71). Catalysed by shikimate kinase: EQM06_00300, EQM06_05520.
Step 6: Shikimate 3-phosphate <=> 5-O-(1-Carboxyvinyl)-3-phosphoshikimate. Phosphoenolpyruvate + Shikimate 3-phosphate <=> Orthophosphate + 5-O-(1-Carboxyvinyl)-3-phosphoshikimate (R03460, EC 2.5.1.19). Catalysed by 3-phosphoshikimate 1-carboxyvinyltransferase: EQM06_00330.
Step 7: 5-O-(1-Carboxyvinyl)-3-phosphoshikimate => Chorismate. 5-O-(1-Carboxyvinyl)-3-phosphoshikimate <=> Chorismate + Orthophosphate (R01714, EC 4.2.3.5). Catalysed by chorismate synthase: EQM06_00325.

[Reaction sequence 2]
Step 1: Chorismate <=> Prephenate (R01715, EC 5.4.99.5). Catalysed by chorismate mutase / prephenate dehydratase: EQM06_00320.
Step 2: Prephenate <=> 3-(4-Hydroxyphenyl)pyruvate. Prephenate + NAD+ <=> 3-(4-Hydroxyphenyl)pyruvate + CO2 + NADH + H+ (R01728, EC 1.3.1.12). Catalysed by prephenate dehydrogenase: EQM06_00340.
Step 3: 3-(4-Hydroxyphenyl)pyruvate <=> L-Tyrosine. L-Tyrosine + 2-Oxoglutarate <=> 3-(4-Hydroxyphenyl)pyruvate + L-Glutamate (R00734, EC 2.6.1.1, 2.6.1.9). Catalysed by aspartate aminotransferase: EQM06_06145; histidinol-phosphate aminotransferase: EQM06_00635, EQM06_08375; aspartate aminotransferase: EQM06_02710, EQM06_03840.

[Further reactions]
Prephenate => Phenylpyruvate. Prephenate <=> Phenylpyruvate + H2O + CO2 (R01373, EC 4.2.1.51). Catalysed by chorismate mutase / prephenate dehydratase: EQM06_00320.
Phenylpyruvate <=> L-Phenylalanine. L-Phenylalanine + 2-Oxoglutarate <=> Phenylpyruvate + L-Glutamate (R00694, EC 2.6.1.1, 2.6.1.9). Catalysed by aspartate aminotransferase: EQM06_06145; histidinol-phosphate aminotransferase: EQM06_00635, EQM06_08375; aspartate aminotransferase: EQM06_02710, EQM06_03840.
L-Arogenate => L-Phenylalanine. L-Arogenate <=> L-Phenylalanine + H2O + CO2 (R00691, EC 4.2.1.51). Catalysed by chorismate mutase / prephenate dehydratase: EQM06_00320.

The pathway described above: Phenylalanine, tyrosine and tryptophan biosynthesis - Aminipila luticellarii
KEGG pathway amij00400
Class: Metabolism > Amino acid metabolism
